One subsystem of Gut microbiome atlas model msp_1092, a genome-scale metabolic model of unclassified Sutterellaceae (metagenomic species pangenome msp_1092): 11 reactions.
The model file names no subsystems; reactions are grouped by the subsystem or pathway that their identifiers have in BiGG, VMH, KEGG or MetaCyc, so a group may be only a fragment of its pathway.

reaction | equation | compartment | EC | gene rule | PMID
L-Serine hydro-lyase (adding indoleglycerol-phosphate) | L-Serine + indol → H2O + L-Tryptophan | cytosol | 4.2.1.20 | - | -
L-Arogenate hydro-lyase (decarboxylating) | H+ + Pretyrosine → H2O + CO2 + L-Phenylalanine | cytosol | 4.2.1.51, 4.2.1.91 | - | -
Prephenate hydro-lyase (decarboxylating) | H+ + Prephenate → H2O + CO2 + Phenylpyruvate | cytosol | 4.2.1.51, 4.2.1.91 | - | -
Phosphoenolpyruvate:D-erythrose-4-phosphate | H2O + Phosphoenolpyruvate + D-Erythrose4-phosphate → Phosphate + H+ + DAHP | cytosol | 2.5.1.54, 4.1.2.15 | - | -
2-Dehydro-3-deoxy-D-arabino-heptonate 7-phosphate phosphate-lyase | DAHP → Phosphate + H+ + 5-Dehydroquinate | cytosol | 4.2.3.4, 4.6.1.3 | - | -
3-Dehydroquinate hydro-lyase | 5-Dehydroquinate → H2O + 3-Dehydroshikimate | cytosol | 4.2.1.10 | - | -
Shikimate:NADP+ 5-oxidoreductase | NADP + Shikimate ⇌ NADPH + H+ + 3-Dehydroshikimate | cytosol | 1.1.1.25, 1.1.1.282 | - | -
(1S,2R)-1-C-(indol-3-yl)glycerol 3-phosphate | Glyceraldehyde3-phosphate + indol → Indoleglycerol phosphate | cytosol | 4.1.2.8, 4.2.1.20 | - | -
ATP:shikimate 3-phosphotransferase | ATP + Shikimate → ADP + 3-phosphoshikimate | cytosol | 2.7.1.71 | - | -
Phosphoenolpyruvate:3-phosphoshikimate | Phosphoenolpyruvate + 3-phosphoshikimate ⇌ Phosphate + H+ + 5-O--1-Carboxyvinyl-3-phosphoshikimate | cytosol | 2.5.1.19 | - | -
5-O-(1-Carboxyvinyl)-3-phosphoshikimate phosphate-lyase | 5-O--1-Carboxyvinyl-3-phosphoshikimate → Phosphate + H+ + Chorismate | cytosol | 4.2.3.5 | - | -

Subsystem: Phenylalanine, tyrosine and tryptophan biosynthesis